AGORA2 Collinsella tanakaei YIT 12063: Vitamin B12 metabolism
Organism: Collinsella tanakaei YIT 12063
26 reactions and 21 genes.

1. Cobinamide adenyltransferase, EC 2.5.1.17
   ATP + Cobinamide + proton <-> Adenosyl cobinamide + triphosphate(5-)  (cytosol)
   Genes: g.27481.CDS.46

2. Adenosyl cobinamide kinase, EC 2.7.1.156
   Adenosyl cobinamide + ATP -> Adenosyl cobinamide phosphate + ADP + proton  (cytosol)
   Genes: g.27481.CDS.1870

3. Adenosyl cobinamide phosphate guanyltransferase, EC 2.7.1.156
   Adenosyl cobinamide phosphate + GTP + proton -> Adenosine-GDP-cobinamide + Diphosphate  (cytosol)
   Genes: 742742.3.1574_35.peg

4. Adenosylcobalamin 5-phosphate synthase, EC 3.1.3.73
   Adenosine-GDP-cobinamide + N1-(alpha-D-ribosyl)-5,6-dimethylbenzimidazole -> Adenosylcobalamin + GMP + proton  (cytosol)
   Genes: 742742.3.1575_38.peg

5. Adenosyl cobinamide kinase (GTP), EC 2.7.1.156
   Adenosyl cobinamide + GTP -> Adenosyl cobinamide phosphate + GDP + proton  (cytosol)
   Genes: g.27481.CDS.1870

6. precorrin-3B C17-methyltransferase, EC 2.1.1.131
   S-Adenosyl-L-methionine + cobalt-precorrin 3 -> S-Adenosyl-L-homocysteine + cobalt-precorrin 4  (cytosol)
   Genes: 742742.3.1569_7.peg or 742742.3.1570_8.peg

7. Precorrin-5 C1-methyltransferase, step 2
   S-Adenosyl-L-methionine + Cobalt-precorrin-5b -> S-Adenosyl-L-homocysteine + cobalt-precorrin 6  (cytosol)
   Genes: 742742.3.1567_14.peg

8. precorrin-6A reductase, EC 1.3.1.54
   cobalt-precorrin 6 + proton + Nicotinamide adenine dinucleotide phosphate - reduced -> cobalt-dihydro-precorrin 6 + Nicotinamide adenine dinucleotide phosphate  (cytosol)
   Genes: 742742.3.1582_16.peg

9. precorrin-6Y C5,15-methyltransferase (decarboxylating), EC 2.1.1.132
   2 S-Adenosyl-L-methionine + cobalt-dihydro-precorrin 6 -> 2 S-Adenosyl-L-homocysteine + Carbon dioxide + cobalt-precorrin 8 + proton  (cytosol)
   Genes: 742742.3.1571_22_18.peg

10. precorrin-8X methylmutase, EC 5.4.1.2
   cobalt-precorrin 8 <-> Cobyrinate  (cytosol)
   Genes: 742742.3.1581_25.peg

11. Cob(II)yrinate a,c-diamide synthase (glutamine-hydrolysing), EC 6.3.1.-
   2 ATP + Cobyrinate + 2 L-glutamine + Water -> 2 ADP + Cob(II)yrinate a,c diamide + 2 L-glutamate + proton + Diphosphate  (cytosol)
   Genes: 742742.3.1572_28.peg

12. cob(II)yrinic acid a,c-diamide reductase, EC 1.16.8.1
   2 Cob(II)yrinate a,c diamide + Nicotinamide adenine dinucleotide - reduced -> 2 Cob(I)yrinate a,c diamide + proton + Nicotinamide adenine dinucleotide  (cytosol)
   Genes: 742742.3.peg.475

13. cob(I)yrinic acid a,c-diamide adenosyltransferase, EC 2.5.1.17
   ATP + Cob(I)yrinate a,c diamide + proton -> Adenosyl cobyrinate diamide + triphosphate(5-)  (cytosol)
   Genes: 742742.3.475_29.peg

14. adenosylcobyric acid synthase (glutamine-hydrolysing), EC 6.3.5.10
   Adenosyl cobyrinate diamide + 4 ATP + 4 L-glutamine + 4 Water -> adenosyl-cobyric acid + 4 ADP + 4 L-glutamate + 4 proton + 4 hydrogenphosphate  (cytosol)
   Genes: 742742.3.1580.peg

15. adenosylcobinamide-phosphate synthase, EC 6.3.1.10
   adenosyl-cobyric acid + D-1-Aminopropan-2-ol O-phosphate + ATP -> Adenosyl cobinamide phosphate + ADP + proton + hydrogenphosphate  (cytosol)
   Genes: 742742.3.1578_33.peg

16. precorrin-3B C17-methyltransferase, EC 2.1.1.131
   S-Adenosyl-L-methionine + Precorrin 3B -> S-Adenosyl-L-homocysteine + 3 proton + Precorrin 4  (cytosol)
   Genes: 742742.3.1569_7.peg or 742742.3.1570_8.peg

17. precorrin-4 C11-methyltransferase, EC 2.1.1.133
   S-Adenosyl-L-methionine + Precorrin 4 -> S-Adenosyl-L-homocysteine + proton + Precorrin 5  (cytosol)
   Genes: 742742.3.1566.peg

18. precorrin-2 C20-methyltransferase, EC 2.1.1.130
   S-Adenosyl-L-methionine + dihydrosirohydrochlorin -> S-Adenosyl-L-homocysteine + proton + Precorrin 3 A  (cytosol)
   Genes: 742742.3.1568.peg

19. precorrin-6A reductase, EC 1.3.1.54
   proton + Nicotinamide adenine dinucleotide phosphate - reduced + Precorrin 6A -> Nicotinamide adenine dinucleotide phosphate + Precorrin 6B  (cytosol)
   Genes: 742742.3.1582_16.peg

20. precorrin-6Y C5,15-methyltransferase (decarboxylating), EC 2.1.1.132
   2 S-Adenosyl-L-methionine + Precorrin 6B -> 2 S-Adenosyl-L-homocysteine + Carbon dioxide + 2 proton + Precorrin 8  (cytosol)
   Genes: 742742.3.1571_22_18.peg

21. precorrin-8X methylmutase, EC 5.4.1.2
   proton + Precorrin 8 -> Hydrogenobyrinate  (cytosol)
   Genes: 742742.3.1581_25.peg

22. Hydrogenobyrinate  <=> Hydrogenobyrinate a,c diamide, EC 6.3.5.9, 6.3.5.11
   2 ATP + 2 L-glutamine + Water + Hydrogenobyrinate -> 2 ADP + 2 L-glutamate + proton + Hydrogenobyrinate a,c diamide + Diphosphate  (cytosol)
   Genes: 742742.3.1572_28.peg

23. alpha-ribazole 5-phosphate phosphatase, EC 3.1.3.-
   N1-(5-Phospho-alpha-D-ribosyl)-5,6-dimethylbenzimidazole + Water -> hydrogenphosphate + N1-(alpha-D-ribosyl)-5,6-dimethylbenzimidazole  (cytosol)
   Genes: g.27481.CDS.1846

24. sirohydrochlorin cobaltochelatase, EC 4.99.1.3
   Co2+ + dihydrosirohydrochlorin -> cobalt-precorrin 2 + 3 proton  (cytosol)
   Genes: 742742.3.peg.1565

25. sirohydrochlorin cobaltochelatase, irreversible, EC 4.99.1.3
   Co2+ + sirohydrochlorin -> cobalt-precorrin 2 + proton  (cytosol)
   Genes: 742742.3.1565_3.peg

26. threonine-phosphate decarboxylase, EC 4.1.1.81
   proton + L-Threonine O-3-phosphate -> D-1-Aminopropan-2-ol O-phosphate + Carbon dioxide  (cytosol)
   Genes: 742742.3.1579.peg

Genes: 742742.3.1574_35.peg, 742742.3.1578_33.peg, 742742.3.1580.peg, g.27481.CDS.1870, 742742.3.1575_38.peg, g.27481.CDS.46, 742742.3.1569_7.peg, 742742.3.1570_8.peg, 742742.3.1567_14.peg, 742742.3.1571_22_18.peg, 742742.3.1582_16.peg, 742742.3.1581_25.peg, 742742.3.475_29.peg, 742742.3.peg.475, 742742.3.1572_28.peg, 742742.3.1566.peg, 742742.3.1568.peg, g.27481.CDS.1846, 742742.3.peg.1565, 742742.3.1565_3.peg, 742742.3.1579.peg